Pantothenate and CoA biosynthesis - Staphylococcus lutrae
KEGG pathway slz00770
Organism: Staphylococcus lutrae (Prokaryotes > Bacteria > Bacilli > Staphylococcus)
Genes are placed on KEGG's reference pathway by orthology. The organism may not use every step.
Class: Metabolism > Metabolism of cofactors and vitamins

## Pantothenate biosynthesis, valine/L-aspartate => pantothenate (module M00119, complete in this genome)
Step 1: L-Valine <=> 3-Methyl-2-oxobutanoic acid. L-Valine + 2-Oxoglutarate <=> 3-Methyl-2-oxobutanoic acid + L-Glutamate (R01214, EC 2.6.1.42). Catalysed by branched-chain amino acid aminotransferase: B5P37_07190.
Step 2: 3-Methyl-2-oxobutanoic acid => 2-Dehydropantoate. 5,10-Methylenetetrahydrofolate + 3-Methyl-2-oxobutanoic acid + H2O <=> Tetrahydrofolate + 2-Dehydropantoate (R01226, EC 2.1.2.11). Catalysed by 3-methyl-2-oxobutanoate hydroxymethyltransferase: B5P37_06480.
Step 3: 2-Dehydropantoate <=> (R)-Pantoate. (R)-Pantoate + NADP+ <=> 2-Dehydropantoate + NADPH + H+ (R02472, EC 1.1.1.169). Catalysed by 2-dehydropantoate 2-reductase: B5P37_07305, B5P37_04935, B5P37_06475.
Step 4: New starting compound: L-Aspartate => beta-Alanine. L-Aspartate <=> beta-Alanine + CO2 (R00489, EC 4.1.1.11). Catalysed by aspartate 1-decarboxylase: B5P37_06490.
Step 5: (R)-Pantoate + beta-Alanine => Pantothenate. ATP + (R)-Pantoate + beta-Alanine <=> AMP + Diphosphate + Pantothenate (R02473, EC 6.3.2.1). Catalysed by pantoate--beta-alanine ligase: B5P37_06485.

## Coenzyme A biosynthesis, pantothenate => CoA (module M00120, complete in this genome)
Step 1: Pantothenate => D-4'-Phosphopantothenate. ATP + Pantothenate <=> ADP + D-4'-Phosphopantothenate (R03018, EC 2.7.1.33). Catalysed by type II pantothenate kinase: B5P37_02670.
Step 2: D-4'-Phosphopantothenate => (R)-4'-Phosphopantothenoyl-L-cysteine. CTP + D-4'-Phosphopantothenate + L-Cysteine <=> CMP + Diphosphate + (R)-4'-Phosphopantothenoyl-L-cysteine (R04231, EC 6.3.2.5). Catalysed by phosphopantothenoylcysteine decarboxylase / phosphopantothenate---cysteine ligase: B5P37_10185.
Step 3: (R)-4'-Phosphopantothenoyl-L-cysteine => Pantetheine 4'-phosphate. (R)-4'-Phosphopantothenoyl-L-cysteine <=> Pantetheine 4'-phosphate + CO2 (R03269, EC 4.1.1.36). Catalysed by phosphopantothenoylcysteine decarboxylase / phosphopantothenate---cysteine ligase: B5P37_10185.
Step 4: Pantetheine 4'-phosphate <=> Dephospho-CoA. ATP + Pantetheine 4'-phosphate <=> Diphosphate + Dephospho-CoA (R03035, EC 2.7.7.3). Catalysed by pantetheine-phosphate adenylyltransferase: B5P37_09690.
Step 5: Dephospho-CoA => CoA. ATP + Dephospho-CoA <=> ADP + CoA (R00130, EC 2.7.1.24). Catalysed by dephospho-CoA kinase: B5P37_00730.

## Further reactions
  3-Aminopropanal => beta-Alanine. 3-Aminopropanal + NAD+ + H2O <=> beta-Alanine + NADH + H+ (R00904, EC 1.2.1.3). Catalysed by aldehyde dehydrogenase (NAD+): B5P37_04130, B5P37_02620.
  CoA + Apo-[acyl-carrier protein] => Acyl-carrier protein + Adenosine 3',5'-bisphosphate. CoA + Apo-[acyl-carrier protein] <=> Adenosine 3',5'-bisphosphate + Acyl-carrier protein (R01625, EC 2.7.8.7). Catalysed by holo-[acyl-carrier protein] synthase: B5P37_02375.
  Pyruvate => (S)-2-Acetolactate. (S)-2-Acetolactate + CO2 <=> 2 Pyruvate (R00226, EC 2.2.1.6). Catalysed by acetolactate synthase I/II/III large subunit: B5P37_02260; acetolactate synthase I/III small subunit: B5P37_02265.
  (S)-2-Acetolactate => (R)-2,3-Dihydroxy-3-methylbutanoate. (R)-2,3-Dihydroxy-3-methylbutanoate + NADP+ <=> (S)-2-Acetolactate + NADPH + H+ (R04439, EC 1.1.1.86). Catalysed by ketol-acid reductoisomerase: B5P37_02270.
  (R)-2,3-Dihydroxy-3-methylbutanoate => 3-Methyl-2-oxobutanoic acid. (R)-2,3-Dihydroxy-3-methylbutanoate <=> 3-Methyl-2-oxobutanoic acid + H2O (R04441, EC 4.2.1.9). Catalysed by dihydroxy-acid dehydratase: B5P37_02255.
  Pantetheine => Pantetheine 4'-phosphate. ATP + Pantetheine <=> ADP + Pantetheine 4'-phosphate (R02971, EC 2.7.1.33). Catalysed by type II pantothenate kinase: B5P37_02670.
  N-((R)-Pantothenoyl)-L-cysteine => (R)-4'-Phosphopantothenoyl-L-cysteine. ATP + N-((R)-Pantothenoyl)-L-cysteine <=> ADP + (R)-4'-Phosphopantothenoyl-L-cysteine (R04391, EC 2.7.1.33). Catalysed by type II pantothenate kinase: B5P37_02670.

## Modules complete in this genome
  Valine/isoleucine biosynthesis, pyruvate => valine / 2-oxobutanoate => isoleucine (M00019)
  Pantothenate biosynthesis, valine/L-aspartate => pantothenate (M00119)
  Coenzyme A biosynthesis, pantothenate => CoA (M00120)
